DNA replication - Afipia carboxidovorans OM4
KEGG pathway oco03030
Organism: Afipia carboxidovorans OM4 (Prokaryotes > Bacteria > Alphaproteobacteria > Afipia)
The steps and any description are KEGG's general ones. This genome's genes are matched to them by orthology.
Class: Genetic Information Processing > Replication and repair

A complex network of interacting proteins and enzymes is required for DNA replication. Generally, DNA replication follows a multistep enzymatic pathway. At the DNA replication fork, a DNA helicase (DnaB or MCM complex) precedes the DNA synthetic machinery and unwinds the duplex parental DNA in cooperation with the SSB or RPA. On the leading strand, replication occurs continuously in a 5 to 3 direction, whereas on the lagging strand, DNA replication occurs discontinuously by synthesis and joining of short Okazaki fragments. In prokaryotes, the leading strand replication apparatus consists of a DNA polymerase (pol III core), a sliding clamp (beta), and a clamp loader (gamma delta complex). The DNA primase (DnaG) is needed to form RNA primers. Normally, during replication of the lagging-strand DNA template, an RNA primer is removed either by an RNase H or by the 5 to 3 exonuclease activity of DNA pol I, and the DNA ligase joins the Okazaki fragments. In eukaryotes, three DNA polymerases (alpha, delta, and epsilon) have been identified. DNA primase forms a permanent complex with DNA polymerase alpha. PCNA and RFC function as a clamp and a clamp loader. FEN 1 and RNase H1 remove the RNA from the Okazaki fragments and DNA ligase I joins the DNA.

Genes:
dnaQ (OCA4_c01430): DNA polymerase III subunit epsilon [K02342; EC 2.7.7.7]
dnaE1 (OCA4_c20690): DNA polymerase III subunit alpha [K02337; EC 2.7.7.7]
dnaX (OCA4_c05940): DNA polymerase III subunit tau [K02343; EC 2.7.7.7]
OCA4_c19020: putative DNA polymerase III subunit [K02341; EC 2.7.7.7]
OCA4_c01640: putative DNA polymerase III, delta subunit [K02340; EC 2.7.7.7]
OCA4_c16910: putative DNA polymerase III, chi subunit [K02339; EC 2.7.7.7]
dnaN (OCA4_c00020): DNA polymerase III subunit beta [K02338; EC 2.7.7.7]
dnaB (OCA4_c16680): replicative DNA helicase DnaB [K02314; EC 5.6.2.3]
dnaB (OCA4_pHCG3B00980): replicative DNA helicase DnaB [K02314; EC 5.6.2.3]
dnaG (OCA4_c28260): DNA primase DnaG [K02316; EC 2.7.7.101]
ssb1 (OCA4_c17950): single-stranded DNA-binding protein Ssb [K03111]
ssb2 (OCA4_c24550): single-stranded DNA-binding protein Ssb [K03111]
OCA4_pOC167B00050: putative single-stranded DNA-binding protein [K03111]
OCA4_pOC167B01250: putative single-stranded DNA-binding protein [K03111]
rnhA1 (OCA4_c07880): ribonuclease H [K03469; EC 3.1.26.4]
rnhA2 (OCA4_c24540): ribonuclease H [K03469; EC 3.1.26.4]
rnhB (OCA4_c11170): ribonuclease HII [K03470; EC 3.1.26.4]
polA (OCA4_c05740): DNA polymerase I [K02335; EC 2.7.7.7]
ligA (OCA4_c27140): DNA ligase LigA [K01972; EC 6.5.1.2]
